# RNA degradation - Saccharopolyspora erythraea
KEGG pathway sen03018
Organism: Saccharopolyspora erythraea (Prokaryotes > Bacteria > Actinomycetota > Saccharopolyspora)
Projected from a reference pathway through KEGG orthologs, so not all of it need apply to this organism.
Class: Genetic Information Processing > Folding, sorting and degradation

## Genes
  SACE_1406: ribonuclease, Rne/Rng family [K08300; EC 3.1.26.12]
  eno (SACE_0838): phosphopyruvate hydratase [K01689; EC 4.2.1.11]
  SACE_5914: putative guanosine pentaphosphate synthetase and polyribonucleotide nucleotidyltransferase [K00962; EC 2.7.7.8]
  deaD (SACE_6058): ATP-dependent RNA helicase [K05592; EC 5.6.2.7]
  SACE_1423: ATP-dependent DNA helicase, RecQ family [K03654; EC 5.6.2.4]
  recQ (SACE_3331): ATP-dependent DNA helicase [K03654; EC 5.6.2.4]
  rho1 (SACE_6295): putative transcription termination factor Rho [K03628]
  SACE_5898: putative hydrolase of the metallo-beta-lactamase superfamily [K12574; EC 3.1.-.-]
  dnaK (SACE_7210): 70 kD heat shock protein (molecular chaperone) [K04043]
  dnaK (SACE_0293): chaperone protein HscC [K04043]
  hscA (SACE_6784): molecular chaperone [K04043]
  SACE_3314: putative surface layer protein [K04043]
  dnaK (SACE_3103): 70 kD heat shock protein (molecular chaperone) [K04043]
  dnaK (SACE_3111): heat shock protein HSP70 [K04043]
  SACE_4952: hypothetical protein [K04043]
  dnaK (SACE_5000): 70 kD heat shock protein (molecular chaperone) [K04043]
  groEL1 (SACE_6714): 60 kD chaperonin cpn60 [K04077; EC 5.6.1.7]
  groL2 (SACE_0527): 60 kDa chaperonin GroEL [K04077; EC 5.6.1.7]
  ppk (SACE_6140): polyphosphate kinase [K00937; EC 2.7.4.1]
  pvdS1 (SACE_2439): RNA polymerase sigma factor, putative [K22468; EC 2.7.4.34]
  pcnA (SACE_7377): poly(A) polymerase [K00970; EC 2.7.7.19]
